Ligases: forming phosphoric ester bonds (EC 6.5) in the metabolic network rhea_DICDI of Dictyostelium discoideum (Social amoeba)

- RNA 3'-terminal-phosphate cyclase (ATP): a 3'-end 3'-phospho-ribonucleotide-RNA + ATP <=> a 3'-end 2',3'-cyclophospho-ribonucleotide-RNA + diphosphate + AMP [generic compartment 1]. Genes: rtc1. EC 6.5.1.4
- 3'-phosphate/5'-hydroxy nucleic acid ligase: a 3'-end 3'-phospho-ribonucleotide-RNA + a 5'-end dephospho-ribonucleoside-RNA + GTP <=> GMP + diphosphate + a ribonucleotidyl-ribonucleotide-RNA [generic compartment 1]. Genes: DDB_G0278481. EC 6.5.1.8
- 3'-phosphate/5'-hydroxy nucleic acid ligase: a 3'-end 2',3'-cyclophospho-ribonucleotide-RNA + a 5'-end dephospho-ribonucleoside-RNA + GTP + H2O <=> GMP + diphosphate + a ribonucleotidyl-ribonucleotide-RNA [generic compartment 1]. Genes: DDB_G0278481. EC 6.5.1.8
